EMBL GEMs Acetobacter cibinongensis 4H 1: Alanine and Aspartate Metabolism
Organism: Acetobacter cibinongensis 4H 1
8 reactions and 9 genes.
The model file names no subsystems; reactions are grouped by the subsystem or pathway that their identifiers have in BiGG, VMH, KEGG or MetaCyc, so a group may be only a fragment of its pathway.

1. Alanine racemase (ALAR), EC 5.1.1.1
   L-Alanine <-> D-Alanine  (cytosol)
   Genes: WP_048837585.1

2. D-Amino acid dehydrogenase (DAAD), EC 1.4.99.1
   D-Alanine + Flavin adenine dinucleotide oxidized + H2O -> Flavin adenine dinucleotide reduced + Ammonium + Pyruvate  (cytosol)
   Genes: WP_048837584.1

3. L-alanine transaminase (ALATA_L), EC 2.6.1.2
   2-Oxoglutarate + L-Alanine <-> L-Glutamate + Pyruvate  (cytosol)
   Genes: WP_048838451.1

4. Aspartate transaminase (ASPTA), EC 2.6.1.1
   2-Oxoglutarate + L-Aspartate <-> L-Glutamate + Oxaloacetate  (cytosol)
   Genes: WP_048837687.1 or WP_048837688.1 or WP_048838442.1 or WP_048838696.1

5. L-asparaginase (ASNNpp), EC 3.5.1.38
   L-Asparagine + H2O -> L-Aspartate + Ammonium  (periplasm)
   Genes: WP_048837221.1

6. L-asparaginase (ASNN), EC 3.5.1.38
   L-Asparagine + H2O -> L-Aspartate + Ammonium  (cytosol)
   Genes: WP_048837221.1

7. Asparagine synthase (glutamine-hydrolysing) (ASNS1), EC 6.3.5.4
   L-Aspartate + ATP + L-Glutamine + H2O -> AMP + L-Asparagine + L-Glutamate + H+ + Diphosphate  (cytosol)
   Genes: WP_048838746.1

8. Asparagine synthetase (ASNS2), EC 6.3.1.1
   L-Aspartate + ATP + Ammonium -> AMP + L-Asparagine + H+ + Diphosphate  (cytosol)
   Genes: WP_048837221.1